AMP biosynthesis via salvage pathway in [Eubacterium] siraeum DSM 15702

Class: Purine metabolism. Proteins placed by automatic annotation (unreviewed entries).

Sub-pathway: AMP from ADP
Step 1 of 1: adenylate kinase (EC 2.7.4.3). Genes: adk (EUBSIR_00372, B0MKN6)
  AMP + ATP = 2 ADP [RHEA:12973]
